Organism: Brachypodium distachyon
Source: MapMan bin assignment (PLAZA 5.0)

Genes assigned to this bin (2):
- LOC100822617 (mitochondrial pyruvate carrier 4)
- LOC100838052 (mitochondrial pyruvate carrier 4)

MapMan bin: Lipid metabolism > fatty acid biosynthesis > citrate shuttle > MPC pyruvate carrier complex > component MPC2
Identifier: 5.1.1.5.2
Parent bin: Lipid metabolism > fatty acid biosynthesis > citrate shuttle > MPC pyruvate carrier complex
